Polyprenyl Metabolism in Acetobacter cibinongensis 4H 1
Subsystem of EMBL GEMs Acetobacter cibinongensis 4H 1, a genome-scale metabolic model of Acetobacter cibinongensis 4H 1. It holds 3 reactions and 2 genes.
The model file names no subsystems; reactions are grouped by the subsystem or pathway that their identifiers have in BiGG, VMH, KEGG or MetaCyc, so a group may be only a fragment of its pathway.

1. Decaprenyl synthase, EC 2.5.1.91
   Farnesyl diphosphate + 7 Isopentenyl diphosphate -> 7 Diphosphate + All trans Decaprenyl diphosphate  (cytosol)
   Genes: WP_048838478.1

2. Undecaprenyl-diphosphate synthase
   Isopentenyl diphosphate + All trans Decaprenyl diphosphate -> Diphosphate + Undecaprenyl diphosphate  (cytosol)
   Genes: WP_048838478.1

3. 2C-methyl-D-erythritol 2,4 cyclodiphosphate dehydratase
   2-C-methyl-D-erythritol 2,4-cyclodiphosphate + H+ -> 1-hydroxy-2-methyl-2-(E)-butenyl 4-diphosphate + H2O  (cytosol)
   Genes: WP_048839311.1

Genes: WP_048838478.1, WP_048839311.1